Organism: Lotus japonicus
Source: MapMan bin assignment (PLAZA 5.0)

Genes assigned to this bin (1):
- Lj3g0003575

MapMan bin: RNA biosynthesis > organelle machinery > RNA polymerase activities > plastid-encoded RNA polymerase (PEP) complex > regulatory co-factor components > component TAC16
Identifier: 15.6.1.2.3.6
Parent bin: RNA biosynthesis > organelle machinery > RNA polymerase activities > plastid-encoded RNA polymerase (PEP) complex > regulatory co-factor components
